Pyridoxine 5'-phosphate biosynthesis in Vibrio cincinnatiensis DSM 19608

Class: Cofactor biosynthesis. Proteins placed by automatic annotation (unreviewed entries).

Sub-pathway: pyridoxine 5'-phosphate from D-erythrose 4-phosphate
Step 1 of 5: erythrose-4-phosphate dehydrogenase (EC 1.2.1.72). Genes: epd (SAMN02745782_02172, A0A1T4QKG8)
  D-erythrose 4-phosphate + NAD(+) + H2O = 4-phospho-D-erythronate + NADH + 2 H(+) [RHEA:12056]
Step 2 of 5: 4-phosphoerythronate dehydrogenase (EC 1.1.1.290). Genes: pdxB (SAMN02745782_00939, A0A1T4ME58)
  4-phospho-D-erythronate + NAD(+) = (R)-3-hydroxy-2-oxo-4-phosphooxybutanoate + NADH + H(+) [RHEA:18829]
Step 3 of 5: phosphoserine transaminase (EC 2.6.1.52). Genes: serC (SAMN02745782_00122, A0A1T4KC08)
  4-(phosphooxy)-L-threonine + 2-oxoglutarate = (R)-3-hydroxy-2-oxo-4-phosphooxybutanoate + L-glutamate [RHEA:16573]
  O-phospho-L-serine + 2-oxoglutarate = 3-phosphooxypyruvate + L-glutamate [RHEA:14329]
Step 4 of 5: 4-hydroxythreonine-4-phosphate dehydrogenase (EC 1.1.1.262). Genes: pdxA (SAMN02745782_02134, A0A1T4QIA4)
  4-(phosphooxy)-L-threonine + NAD(+) = 3-amino-2-oxopropyl phosphate + CO2 + NADH [RHEA:32275]
Step 5 of 5: pyridoxine 5'-phosphate synthase (EC 2.6.99.2). Genes: pdxJ (SAMN02745782_01605, A0A1T4P9A4)
  3-amino-2-oxopropyl phosphate + 1-deoxy-D-xylulose 5-phosphate = pyridoxine 5'-phosphate + phosphate + 2 H2O + H(+) [RHEA:15265]
